# Multi-process regulation > circadian clock system > morning element regulation > activation factor (LWD)

Organism: Ceratophyllum demersum
Source: MapMan bin assignment (PLAZA 5.0)

Genes assigned to this bin (2):
- CDE02G0080
- CDE09G0992

Identifier: 27.1.5.1
Parent bin: Multi-process regulation > circadian clock system > morning element regulation
